# Nucleocytoplasmic transport - Medicago truncatula (barrel medic)
KEGG pathway mtr03013
Organism: Medicago truncatula (barrel medic) (Eukaryotes > Plants > Eudicots > Pea family)
The steps and any description are KEGG's general ones. This genome's genes are matched to them by orthology.
Class: Genetic Information Processing > Translation

## Genes
- 11420140: aladin isoform X1 [K14320]
- 11445471: zinc finger CCCH domain-containing protein 16 [K14321]
- 11414779: protein GLE1 isoform X1 [K18723]
- 11434133: DEAD-box ATP-dependent RNA helicase 38 [K18655; EC 5.6.2.7]
- 25492156: LOW QUALITY PROTEIN: DEAD-box ATP-dependent RNA helicase 38 [K18655; EC 5.6.2.7]
- 11428530: protein RAE1 isoform X1 [K14298]
- 25485822: protein RAE1 isoform X1 [K14298]
- 25501437: protein RAE1 [K14298]
- 11425603: nuclear pore complex protein NUP98B isoform X1 [K14297]
- 11433942: nuclear pore complex protein NUP96 isoform X1 [K14297]
- 120577436: nuclear pore complex protein NUP98A-like isoform X1 [K14297]
- 25484578: nuclear pore complex protein NUP98A isoform X2 [K14297]
- 25484132: LOW QUALITY PROTEIN: nuclear pore complex protein NUP214 [K14317]
- 11422606: nuclear pore complex protein NUP88 [K14318]
- 11413176: RAN GTPase-activating protein 2 [K14319]
- 11433283: RAN GTPase-activating protein 1 [K14319]
- 11410591: SUMO-conjugating enzyme SCE1 [K10577]
- 25493475: SUMO-conjugating enzyme SCE1 [K10577]
- 25483967: nuclear pore complex protein NUP160 isoform X2 [K14303]
- 11434621: nuclear pore complex protein NUP85 [K14304]
- 25489031: protein transport protein SEC13 homolog [K14004]
- 11418924: nuclear pore complex protein NUP107 [K14301]
- 11434873: nuclear pore complex protein NUP133 [K14300]
- 11419305: protein SEH1 [K14299]
- 11440795: nuclear pore complex protein NUP43 [K14305]
- 11413486: nuclear pore complex protein NUP58 [K14307]
- 11446407: LOW QUALITY PROTEIN: nuclear pore complex protein NUP54 [K14308]
- 11429886: nuclear pore complex protein NUP205 [K14310]
- 11442832: uncharacterized protein LOC11442832 isoform X2 [K14311]
- 11416753: nuclear pore complex protein NUP155 [K14312]
- 11427202: nuclear pore complex protein NUP93A [K14309]
- 11441996: nuclear pore complex protein NUP35 [K14313]
- 11428584: uncharacterized protein LOC11428584 [K14315]
- 11438321: uncharacterized protein LOC11438321 [K14315]
- 25500139: uncharacterized protein LOC25500139 [K14315]
- 25495140: nuclear pore complex protein GP210 isoform X2 [K14314]
- 25495542: uncharacterized protein LOC25495542 [K20724]
- 11418624: nuclear-pore anchor [K09291]
- 11435727: uncharacterized protein LOC11435727 [K14295]
- 11410244: importin subunit alpha-2 [K15042]
- 11418636: importin subunit alpha-2-like [K15042]
- 11425639: importin subunit alpha [K15042]
- 11431310: importin subunit alpha-1a [K15042]
- 11435787: importin subunit alpha-2 [K15042]
- 11437574: importin subunit alpha [K15042]
- 11440778: importin subunit alpha-2 [K15042]
- 11444721: importin subunit alpha-2 isoform X2 [K15042]
- 11444722: importin subunit alpha-2 [K15042]
- 25484035: importin subunit alpha-9 [K15042]
- 25494113: importin subunit alpha [K15042]
- 25499659: importin subunit alpha-4 [K15042]
- 25499660: importin subunit alpha-1 [K15042]
- 25500683: importin subunit alpha-1 [K15042]
- 25483792: importin subunit beta-1 isoform X1 [K14293]
- 25491131: importin subunit beta-1 [K14293]
- 25491133: importin subunit beta-1 [K14293]
- 25502229: importin subunit beta-1 [K14293]
- 25485640: transportin-1 [K18752]
- 11435742: transportin MOS14 isoform X1 [K15436]
- 25493785: transportin MOS14 isoform X1 [K15436]
- 11425121: importin-4 [K20221]
- 11411237: importin-5-like [K20222]
- 11413769: importin-5 isoform X1 [K20222]
- 11417951: uncharacterized protein LOC11417951 [K20222]
- 11419008: importin subunit beta-3 [K20222]
- 11419041: importin-5 [K20222]
- 11436838: importin-5 [K20222]
- 120579600: uncharacterized protein LOC120579600 [K20222]
- 11438836: importin beta-like SAD2 isoform X1 [K20223]
- 25485757: importin beta-like SAD2 [K20223]
- 25479554: importin-9 [K20224]
- 11412327: importin-11 isoform X1 [K25201]
- 25489491: snurportin-1 [K13151]
- 11435528: protein EXPORTIN 1A [K14290]
- 11437746: protein EXPORTIN 1A isoform X1 [K14290]
- 11444417: exportin-2 [K18423]
- 25500667: exportin-2 [K18423]
- 25499756: exportin-T [K14288]
- 25499719: exportin-4 [K25203]
- 11429604: protein HASTY 1 [K14289]
- 25483955: protein HASTY 1 [K14289]
- 11418457: exportin-7 isoform X2 [K18460]
- 25483289: exportin-7 isoform X1 [K18460]
- 11441617: GTP-binding nuclear protein Ran-2 [K07936]
- 25490031: GTP-binding nuclear protein Ran/TC4 [K07936]
- 25490032: GTP-binding nuclear protein Ran/TC4 [K07936]
- 25490033: GTP-binding nuclear protein Ran/TC4 [K07936]
- 112416106: elongation factor 1-alpha-like isoform X1 [K03231]
- 11414537: elongation factor 1-alpha [K03231]
- 11417682: sulfate adenylyltransferase subunit 1 isoform X2 [K03231]
- 11422538: elongation factor 1-alpha [K03231]
- 11424327: elongation factor 1-alpha [K03231]
- 11427994: elongation factor 1-alpha [K03231]
- 25482202: elongation factor 1-alpha isoform X1 [K03231]
- 25484712: elongation factor 1-alpha [K03231]
- 25484951: elongation factor 1-alpha [K03231]
- 25485829: elongation factor 1-alpha [K03231]
- 25494617: elongation factor 1-alpha isoform X1 [K03231]
- 25495654: elongation factor 1-alpha [K03231]
- 11414207: uncharacterized protein LOC11414207 [K14291]
- 11429115: nuclear cap-binding protein subunit 1 [K12882]
- 25487697: nuclear cap-binding protein subunit 2 [K12883]
- 11406641: 60S ribosomal export protein NMD3 [K07562]
- 11423329: 60S ribosomal export protein NMD3 [K07562]
- 11425835: 60S ribosomal export protein NMD3 [K07562]
- 11426774: 60S ribosomal export protein NMD3 [K07562]
- 11431862: 60S ribosomal export protein NMD3 [K07562]
- 11436295: 60S ribosomal export protein NMD3 [K07562]
- 11440943: 60S ribosomal export protein NMD3 [K07562]
- 11441010: 60S ribosomal export protein NMD3 [K07562]
- 11441100: 60S ribosomal export protein NMD3 [K07562]
- 11427477: RNA-binding protein Y14A [K12876]
- 11421539: protein mago nashi homolog [K12877]
- 11423378: protein mago nashi homolog [K12877]
- 25488222: eukaryotic initiation factor 4A-3 [K13025; EC 5.6.2.7]
- 11408942: formin-like protein 5 [K12875]
- 11439947: actin cytoskeleton-regulatory complex protein PAN1 [K12875]
- 25500995: histone deacetylase complex subunit SAP18 [K14324]
- 11406805: serine/arginine-rich splicing factor SR45 [K14325]
- 11421161: pinin [K13114]
- 11406653: THO complex subunit 4D [K12881]
- 11446087: THO complex subunit 4B [K12881]
- 25492480: THO complex subunit 4A [K12881]
- 11422854: regulator of nonsense transcripts UPF2 isoform X1 [K14327]
- 11419393: regulator of nonsense transcripts UPF3 isoform X2 [K14328]
- 11430328: regulator of nonsense transcripts UPF3 isoform X1 [K14328]
- 11424505: DEAD-box ATP-dependent RNA helicase 15 isoform X1 [K12812; EC 5.6.2.7]
- 11431965: DEAD-box ATP-dependent RNA helicase 15 [K12812; EC 5.6.2.7]
- 25491302: DEAD-box ATP-dependent RNA helicase 15 isoform X1 [K12812; EC 5.6.2.7]
- 11427645: serine/arginine repetitive matrix protein 1 [K13171]
- 11423581: partner of Y14 and mago [K14294]
- 112420425: THO complex subunit 1 [K12878]
- 11410144: THO complex subunit 2 [K12879]
- 11435146: THO complex subunit 2 [K12879]
- 11433389: THO complex subunit 5A [K13174]
- 11441838: THO complex subunit 7A [K13176]
- 11438034: THO complex subunit 3 [K12880]
